Hippo signaling pathway - multiple species - Geotrypetes seraphini (Gaboon caecilian)
KEGG pathway gsh04392
Organism: Geotrypetes seraphini (Gaboon caecilian) (Eukaryotes > Animals > Amphibians > Gymnophiona)
Derived from the reference map by orthology, which does not show that the pathway is active here.
Class: Environmental Information Processing > Signal transduction

Interactions and regulation (reference wiring, genes placed by orthology):
- Key: -> activation, -| inhibition, => induced expression, =| repressed expression, --- binding, -+- dissociation, ..> indirect effect, -/- lost interaction, ... state change.
- DCHS2/DCHS1 -> the complex of WWC1 + NF2/117349097 [NF2] + FRMD6/117356310 [FRMD1] (indirect effect)
- RASSF1 -> STK3
- STK3 -> LATS1/LATS2; MOB1A/MOB1B (phosphorylation)
- LATS1/LATS2 -| YAP1/WWTR1 (phosphorylation)
- RASSF6 -| STK3
- FAT4/117351846 [FAT4] -> the complex of WWC1 + NF2/117349097 [NF2] + FRMD6/117356310 [FRMD1] (indirect effect)
- CSNK1E -> the complex of WWC1 + NF2/117349097 [NF2] + FRMD6/117356310 [FRMD1] (indirect effect)
- WWC1 -> the complex of SAV1 + STK3 (indirect effect)
- RASSF4/RASSF2/117357977 [RASSF2_4] -| STK3
- LATS1/LATS2 -| YAP1 (phosphorylation)
- AJUBA/LIMD1/WTIP -| SAV1; LATS1/LATS2
- YAP1/WWTR1 --- TEAD3 group (TEAD3, TEAD1, TEAD4, TEAD2)
- DCHS2/DCHS1 -> the complex of WWC1 + NF2/117349097 [NF2] (indirect effect)
- FAT4/117351846 [FAT4] -> the complex of WWC1 + NF2/117349097 [NF2] (indirect effect)
- CSNK1E -> the complex of WWC1 + NF2/117349097 [NF2] (indirect effect)
- WWC1 -> the complex of SAV1 + STK3 (indirect effect)
- YAP1 --- TEAD3 group
- LATS1/LATS2 -| YAP1
- PAK1 -> TEAD3 group (indirect effect)

Genes:
- PAK1 (117362115): serine/threonine-protein kinase PAK 1 isoform X1 [K04409; EC 2.7.11.1]
- STK3 (117355676): serine/threonine-protein kinase 3 isoform X1 [K04412]
- MOB1A (117362341): MOB kinase activator 1 [K06685]
- MOB1B (117367943): MOB kinase activator 1 [K06685]
- LATS1 (117357075): serine/threonine-protein kinase LATS1 isoform X1 [K08791; EC 2.7.11.1]
- LATS2 (117362723): serine/threonine-protein kinase LATS2 [K08791; EC 2.7.11.1]
- CSNK1E (117353466): casein kinase I [K08960; EC 2.7.11.1]
- TEAD3 (117347687): transcriptional enhancer factor [K09448]
- TEAD1 (117352141): transcriptional enhancer factor [K09448]
- TEAD4 (117363525): transcriptional enhancer factor [K09448]
- TEAD2 (117368270): transcriptional enhancer factor [K09448]
- RASSF1 (117351217): Ras association domain-containing protein 1 [K09850]
- 117357977: Ras association domain-containing protein 2/4 [K09851]
- RASSF4 (117359957): Ras association domain-containing protein 2/4 [K09851]
- RASSF2 (117362887): Ras association domain-containing protein 2/4 [K09851]
- RASSF6 (117368271): Ras association domain-containing protein 6 [K09854]
- DCHS2 (117358991): protocadherin-16/23 [K16507]
- DCHS1 (117362652): protocadherin-16/23 [K16507]
- 117351846: protocadherin Fat 4 [K16669]
- FAT4 (117357739): protocadherin Fat 4 [K16669]
- AJUBA (117350931): LIM domain-containing protein [K16682]
- LIMD1 (117353812): LIM domain-containing protein [K16682]
- WTIP (117359549): LIM domain-containing protein [K16682]
- 117349097: merlin [K16684]
- NF2 (117364711): merlin [K16684]
- WWC1 (117351673): protein KIBRA [K16685]
- SAV1 (117363730): scaffold protein salvador [K16686]
- YAP1 (117362613): transcriptional coactivator YAP1 [K16687]
- WWTR1 (117366709): WW domain-containing transcription regulator protein 1 [K16820]
- 117356310: FERM domain-containing protein 1 [K16821]
- FRMD6 (117363255): FERM domain-containing protein 6 [K16822]
